Pyruvate metabolism - Mesoplasma coleopterae
KEGG pathway mcol00620
Organism: Mesoplasma coleopterae (Prokaryotes > Bacteria > Mycoplasmatota > Mesoplasma)
Projected from a reference pathway through KEGG orthologs, so not all of it need apply to this organism.
Only part of this genome's gene assignments is listed here.
Class: Metabolism > Carbohydrate metabolism

Pyruvate oxidation, pyruvate => acetyl-CoA (module M00307, complete in this genome):
1. Pyruvate + Thiamin diphosphate => 2-(alpha-Hydroxyethyl)thiamine diphosphate. Pyruvate + Thiamin diphosphate <=> 2-(alpha-Hydroxyethyl)thiamine diphosphate + CO2 (R00014, EC 1.2.4.1). Catalysed by pyruvate dehydrogenase E1 component subunit alpha: pdhA (MCOLE_v1c00500); pyruvate dehydrogenase E1 component subunit beta: pdhB (MCOLE_v1c00510).
2. 2-(alpha-Hydroxyethyl)thiamine diphosphate + Enzyme N6-(lipoyl)lysine <=> [Dihydrolipoyllysine-residue acetyltransferase] S-acetyldihydrolipoyllysine + Thiamin diphosphate (R03270, EC 1.2.4.1). Catalysed by pyruvate dehydrogenase E1 component subunit alpha: pdhA; pyruvate dehydrogenase E1 component subunit beta: pdhB.
3. [Dihydrolipoyllysine-residue acetyltransferase] S-acetyldihydrolipoyllysine <=> Acetyl-CoA + Enzyme N6-(dihydrolipoyl)lysine. Acetyl-CoA + Enzyme N6-(dihydrolipoyl)lysine <=> CoA + [Dihydrolipoyllysine-residue acetyltransferase] S-acetyldihydrolipoyllysine (R02569, EC 2.3.1.12). Catalysed by pyruvate dehydrogenase E2 component (dihydrolipoyllysine-residue acetyltransferase): pdhC (MCOLE_v1c00520).
- Alternative to steps 1-3: Pyruvate => Acetyl-CoA. Pyruvate + CoA + NAD+ <=> Acetyl-CoA + CO2 + NADH + H+ (R00209, EC 1.2.1.104). Catalysed by pyruvate dehydrogenase E1 component subunit alpha: pdhA; pyruvate dehydrogenase E1 component subunit beta: pdhB; dihydrolipoyl dehydrogenase: pdhD (MCOLE_v1c00530); pyruvate dehydrogenase E2 component (dihydrolipoyllysine-residue acetyltransferase): pdhC.
4. Enzyme N6-(dihydrolipoyl)lysine <=> Enzyme N6-(lipoyl)lysine. Enzyme N6-(dihydrolipoyl)lysine + NAD+ <=> Enzyme N6-(lipoyl)lysine + NADH + H+ (R07618, EC 1.8.1.4). Catalysed by dihydrolipoyl dehydrogenase: pdhD.

Phosphate acetyltransferase-acetate kinase pathway, acetyl-CoA => acetate (module M00579, complete in this genome):
1. Acetyl-CoA <=> Acetyl phosphate. Acetyl-CoA + Orthophosphate <=> CoA + Acetyl phosphate (R00230, EC 2.3.1.8). Catalysed by phosphate acetyltransferase: eutD (MCOLE_v1c00540).
2. Acetyl phosphate <=> Acetate. ATP + Acetate <=> ADP + Acetyl phosphate (R00315, EC 2.7.2.1). Catalysed by acetate kinase: ackA (MCOLE_v1c00550).

Further reactions:
- Phosphoenolpyruvate => Pyruvate. ATP + Pyruvate <=> ADP + Phosphoenolpyruvate (R00200, EC 2.7.1.40). Catalysed by pyruvate kinase: pyk (MCOLE_v1c01920).
- Phosphoenolpyruvate => Pyruvate. Nucleoside triphosphate + Pyruvate <=> NDP + Phosphoenolpyruvate (R02320, EC 2.7.1.40). Catalysed by pyruvate kinase: pyk.
- (S)-Lactate <=> Pyruvate. (S)-Lactate + NAD+ <=> Pyruvate + NADH + H+ (R00703, EC 1.1.1.27). Catalysed by L-lactate dehydrogenase: ldh (MCOLE_v1c06220).

Modules complete in this genome:
- Phosphate acetyltransferase-acetate kinase pathway, acetyl-CoA => acetate (M00579)
- Pyruvate oxidation, pyruvate => acetyl-CoA (M00307)
